Organism: Jannaschia faecimaris. Proteins placed by automatic annotation (unreviewed entries).

Sub-pathway: UDP from UMP (UMPK route)
Step 1 of 1: UMP kinase (EC 2.7.4.22). Genes: pyrH (SAMN05444004_11158, A0A1H3SC30)
  UMP + ATP = UDP + ADP [RHEA:24400]

Sub-pathway: CTP from UDP
Step 2 of 2: CTP synthase (glutamine hydrolyzing) (EC 6.3.4.2). Genes: pyrG (SAMN05444004_103255, A0A1H3N2T0)
  UTP + L-glutamine + ATP + H2O = CTP + L-glutamate + ADP + phosphate + 2 H(+) [RHEA:26426]
  UTP + NH4(+) + ATP = CTP + ADP + phosphate + 2 H(+) [RHEA:16597]
  L-glutamine + H2O = L-glutamate + NH4(+) [RHEA:15889]

Pathway: CTP biosynthesis via de novo pathway (pyrimidine metabolism) in Jannaschia faecimaris.
